Histidine metabolism in Sutterella megalosphaeroides
Subsystem of 2259134.3 (emmamglass/Bacterial_Pathogens_GENRE_Database), a genome-scale metabolic model of Sutterella megalosphaeroides. It holds 7 reactions and 8 genes.
The model file names no subsystems; reactions are grouped by the subsystem or pathway that their identifiers have in BiGG, VMH, KEGG or MetaCyc, so a group may be only a fragment of its pathway.
The model names genes by KEGG entries, such as sutt:SUTMEG_10470. These are probably homologs, not this organism's own genes.

- L-Histidine → Urocanate + NH3 in the cytosol. L-Histidine Ammonia-Lyase (Urocanate-Forming) (EC 4.3.1.3), encoded by sutt:SUTMEG_10470 or sutt:SUTMEG_10560 or sutt:SUTMEG_07050.
- Phosphoribosyl-ATP + H2O → Phosphoribosyl-AMP + PPi + 2 H+ in the cytosol. Phosphoribosyl-Atp Pyrophosphatase (EC 3.6.1.31), encoded by vff:VITFI_CDS0187.
- H2O + Phosphoribosyl-AMP ⇌ phosphoribosylformiminoaicar-phosphate in the cytosol. 1-(5-phospho-D-ribosyl)-AMP 1,6-hydrolase (EC 3.5.4.19), encoded by vff:VITFI_CDS0187.
- 4-Imidazolone-5-propanoate + H2O → N-Formimino-L-glutamate in the cytosol. 4-imidazolone-5-propanoate amidohydrolase (EC 3.5.2.7), encoded by byl:A4V09_10315.
- Imidazole acetaldehyde + H2O + NAD ⇌ 4-Imidazoleacetate + NADH + 2 H+ in the cytosol. Imidazole acetaldehyde:NAD+ oxidoreductase (EC 1.2.1.3), encoded by sutt:SUTMEG_12740.
- phosphoribulosylformimino-AICAR-phosphate + L-Glutamine → D-erythro-imidazol-glycerol-phosphate + L-Glutamate + H+ + AICAR in the cytosol. GLUTAMIDOTRANS-RXN (EC 2.4.2.-, 4.1.3.-, 4.3.2.10), encoded by rsy:RSUY_05230.
- imidazole acetol-phosphate + L-Glutamate ⇌ L-histidinol-phosphate + 2-Oxoglutarate in the cytosol. 5-Amino-2-oxopentanoate:2-oxoglutarate aminotransferase (EC 2.6.1.9), encoded by sutt:SUTMEG_11290.